Entner-Doudoroff pathway II (non-phosphorylative) in Ectocarpus crouaniorum
Subsystem of 16bestgem Ectocarpus crouaniorum 2c MALE, a genome-scale metabolic model of Ectocarpus crouaniorum. It holds 3 reactions and 14 genes.

1. 2-Phospho-D-glycerate hydro-lyase (2PGADEHYDRAT-RXN)
   2-phospho-D-glycerate <=> phosphoenolpyruvate + H2O  (cytosol)
   Genes: (E_crouaniorum_2c_M_contig35_10721_1) or (E_crouaniorum_2c_M_contig2_5412_1) or (E_crouaniorum_2c_M_contig9_17543_1) or (E_crouaniorum_2c_M_contig24_7406_1)

2. ATP:pyruvate O2-phosphotransferase (PEPDEPHOS-RXN)
   H+ + phosphoenolpyruvate + ADP => pyruvate + ATP  (cytosol)
   Genes: (E_crouaniorum_2c_M_contig35_10723_1) or (E_crouaniorum_2c_M_contig1_83_1) or (E_crouaniorum_2c_M_contig21_6220_1) or (E_crouaniorum_2c_M_contig1_728_1) or (E_crouaniorum_2c_M_contig2_5130_1)

3. D-Glucono-1,5-lactone lactonohydrolase (GLUCONOLACT-RXN)
   D-glucono-1,5-lactone + H2O => H+ + D-gluconate  (cytosol)
   Genes: (E_crouaniorum_2c_M_contig2_5263_1) or (E_crouaniorum_2c_M_contig24_7364_1) or (E_crouaniorum_2c_M_contig12_1885_1) or (E_crouaniorum_2c_M_contig16_3322_1) or (E_crouaniorum_2c_M_contig14_2695_1)